Organism: Sulfurimicrobium lacus skT11, genome GCF_011764585.1 (Betaproteobacteria); 14 of 15 orthologous groups of one pathway present.

- NuoB, NADH:ubiquinone oxidoreductase 20 kD subunit (chain B) or related Fe-S oxidoreductase (COG0377; EC 7.1.1.2): SKTS_RS03440 (WP_173060361.1, 158 aa)
- NuoD, NADH:ubiquinone oxidoreductase 49 kD subunit (chain D) (COG0649; EC 7.1.1.2): SKTS_RS03450 (WP_173060367.1, 419 aa)
- NuoK, NADH:ubiquinone oxidoreductase subunit 11 or 4L (chain K) (COG0713; EC 7.1.1.2): SKTS_RS03485 (WP_173060384.1, 101 aa)
- NuoA, NADH:ubiquinone oxidoreductase subunit 3 (chain A) (COG0838; EC 7.1.1.2): SKTS_RS03435 (WP_173060358.1, 118 aa)
- NuoJ, NADH:ubiquinone oxidoreductase subunit 6 (chain J) (COG0839; EC 7.1.1.2): SKTS_RS03480 (WP_173060382.1, 216 aa)
- NuoC, NADH:ubiquinone oxidoreductase 27 kD subunit (chain C) (COG0852; EC 7.1.1.2): SKTS_RS03445 (WP_173060364.1, 197 aa), SKTS_RS11180 (WP_173064710.1, 532 aa)
- NuoH, NADH:ubiquinone oxidoreductase subunit 1 (chain H) (COG1005; EC 7.1.1.2): SKTS_RS03470 (WP_173060379.1, 342 aa)
- NuoN, NADH:ubiquinone oxidoreductase subunit 2 (chain N) (COG1007; EC 7.1.1.2): SKTS_RS03500 (WP_173060392.1, 482 aa)
- NuoM, NADH:ubiquinone oxidoreductase subunit 4 (chain M) (COG1008; EC 7.1.1.2): SKTS_RS03495 (WP_173060390.1, 494 aa)
- NuoL, Membrane H+-translocase/NADH:ubiquinone oxidoreductase subunit 5 (chain L)/Multisubunit Na+/H+ antiporter, MnhA subunit (COG1009; EC 7.1.1.2): SKTS_RS03490 (WP_173060387.1, 663 aa)
- NuoG, NADH dehydrogenase/NADH:ubiquinone oxidoreductase 75 kD subunit (chain G) (COG1034; EC 7.1.1.2): SKTS_RS03465 (WP_173060376.1, 787 aa), SKTS_RS13725 (WP_173066091.1, 241 aa)
- NuoI, Formate hydrogenlyase subunit 6/NADH:ubiquinone oxidoreductase 23 kD subunit (chain I) (COG1143; EC 7.1.1.2): SKTS_RS03475 (WP_173068891.1, 162 aa), SKTS_RS04805 (WP_173061114.1, 100 aa), SKTS_RS11620 (WP_173064931.1, 409 aa), SKTS_RS11665 (WP_173064957.1, 363 aa), SKTS_RS13205 (WP_173065833.1, 279 aa), SKTS_RS17350 (WP_173068059.1, 82 aa)
- NuoF, NADH:ubiquinone oxidoreductase, NADH-binding 51 kD subunit (chain F) (COG1894; EC 7.1.1.2): SKTS_RS03460 (WP_173060373.1, 421 aa), SKTS_RS13730 (WP_173066094.1, 609 aa)
- NuoE, NADH:ubiquinone oxidoreductase 24 kD subunit (chain E) (COG1905; EC 7.1.1.2): SKTS_RS03455 (WP_173060370.1, 157 aa), SKTS_RS13730 (WP_173066094.1, 609 aa)
Not found in this genome: NDUFA12 (COG3761)

Pathway or system: NADH dehydrogenase.
